One subsystem of Path2Models BMID000000141373, a genome-scale metabolic model of Encephalitozoon cuniculi (strain GB-M1): 1 reaction and 2 genes.
The model assigns no subsystems; reactions are grouped by the KEGG pathway of their KEGG reaction, so a group may be only a fragment of its pathway. Arrows are two-way because the pipeline did not curate directions.

reaction | equation | compartment | EC | gene rule | PMID
Palmitate:CoA ligase (AMP-forming) | diphosphate(3-) + AMP + palmitoyl-CoA <=> palmitate + CoA + ATP | intracellular | 6.2.1.12, 6.2.1.3 | ECU10_0890 or ECU10_0910 | -

Subsystem: Fatty acid biosynthesis